One subsystem of EMBL GEMs Roseospirillum parvum 930I, a genome-scale metabolic model of Roseospirillum parvum 930I: 3 reactions and 5 genes.
The model file names no subsystems; reactions are grouped by the subsystem or pathway that their identifiers have in BiGG, VMH, KEGG or MetaCyc, so a group may be only a fragment of its pathway.

reaction | equation | compartment | EC | gene rule | PMID
Acyl-CoA dehydrogenase (butanoyl-CoA) | Crotonoyl-CoA + H+ + Nicotinamide adenine dinucleotide - reduced -> Butanoyl-CoA + Nicotinamide adenine dinucleotide | cytosol | 1.3.99.2 | WP_092616542.1 or WP_092616973.1 | -
Acyl-CoA dehydrogenase (hexanoyl-CoA) | H+ + Trans-Hex-2-enoyl-CoA + Nicotinamide adenine dinucleotide - reduced -> Hexanoyl-CoA (n-C6:0CoA) + Nicotinamide adenine dinucleotide | cytosol | 1.3.1.44 | WP_092616973.1 | -
Fatty acid  CoA ligase  tetradecanoate | ATP + Coenzyme A + Tetradecanoate (n-C14:0) -> AMP + Diphosphate + Tetradecanoyl-CoA (n-C14:0CoA) | cytosol | - | WP_092614157.1 or WP_092615638.1 or WP_092616545.1 | -

Subsystem: Fatty Acid Degradation